ADP-L-glycero-beta-D-manno-heptose biosynthesis in Burkholderia plantarii

Class: Nucleotide-sugar biosynthesis. Proteins placed by automatic annotation (unreviewed entries).

Sub-pathway: ADP-L-glycero-beta-D-manno-heptose from D-glycero-beta-D-manno-heptose 7-phosphate
Step 4 of 4: ADP-glyceromanno-heptose 6-epimerase (EC 5.1.3.20). Genes: hldD (BGL_1c09210, A0A0B6RWN4)
  ADP-D-glycero-beta-D-manno-heptose = ADP-L-glycero-beta-D-manno-heptose [RHEA:17577]
